Organism: Aspergillus chevalieri. Proteins placed by automatic annotation (unreviewed entries).

Other members. Genes: GUT1 (ACHE_10588A, A0A7R7VEL3)

Pathway: glycerol degradation via glycerol kinase pathway (polyol metabolism) in Aspergillus chevalieri.
